# RNA degradation - Halorarum salinum
KEGG pathway halu03018
Organism: Halorarum salinum (Prokaryotes > Archaea > Methanobacteriota > Halorarum)
Genes are placed on KEGG's reference pathway by orthology. The organism may not use every step.
Only part of this genome's gene assignments is listed here.
Class: Genetic Information Processing > Folding, sorting and degradation

[Genes]
- eno (HUG12_08250): phosphopyruvate hydratase [K01689; EC 4.2.1.11]
- eno (HUG12_12475): phosphopyruvate hydratase [K01689; EC 4.2.1.11]
- HUG12_09445: RecQ family ATP-dependent DNA helicase [K03654; EC 5.6.2.4]
- dnaK (HUG12_11735): molecular chaperone DnaK [K04043]
